Taurine and hypotaurine metabolism - Microbacterium paludicola
KEGG pathway mpal00430
Organism: Microbacterium paludicola (Prokaryotes > Bacteria > Actinomycetota > Microbacterium)
Derived from the reference map by orthology, which does not show that the pathway is active here.
Class: Metabolism > Metabolism of other amino acids

## Phosphate acetyltransferase-acetate kinase pathway, acetyl-CoA => acetate (module M00579, complete in this genome)
1. Acetyl-CoA <=> Acetyl phosphate. Acetyl-CoA + Orthophosphate <=> CoA + Acetyl phosphate (R00230, EC 2.3.1.8). Catalysed by phosphate acetyltransferase: BO218_06190.
2. Acetyl phosphate <=> Acetate. ATP + Acetate <=> ADP + Acetyl phosphate (R00315, EC 2.7.2.1). Catalysed by acetate kinase: BO218_06185.

## Further reactions
- L-Cysteate => Taurine. L-Cysteate <=> Taurine + CO2 (R01682, EC 4.1.1.15). Catalysed by glutamate decarboxylase: BO218_02945.
- Taurine => 5-L-Glutamyl-taurine. (5-L-Glutamyl)-peptide + Taurine <=> Peptide + 5-L-Glutamyl-taurine (R01687, EC 2.3.2.2). Catalysed by gamma-glutamyltranspeptidase / glutathione hydrolase: BO218_02360.
- L-Alanine <=> Pyruvate. L-Alanine + NAD+ + H2O <=> Pyruvate + Ammonia + NADH + H+ (R00396, EC 1.4.1.1). Catalysed by alanine dehydrogenase: BO218_15725.
- 3-Sulfino-L-alanine => Hypotaurine. 3-Sulfino-L-alanine <=> Hypotaurine + CO2 (R02466, EC 4.1.1.15). Catalysed by glutamate decarboxylase: BO218_02945.

## Modules complete in this genome
- Phosphate acetyltransferase-acetate kinase pathway, acetyl-CoA => acetate (M00579)
